Biotin biosynthesis in Mycobacterium aquaticum

Class: Cofactor biosynthesis. Proteins placed by automatic annotation (unreviewed entries).

Sub-pathway: 7,8-diaminononanoate from 8-amino-7-oxononanoate (SAM route)
Step 1 of 1: adenosylmethionine--8-amino-7-oxononanoate transaminase (EC 2.6.1.62). Genes: bioA (BST13_04425, A0A1X0B8X4)
  (8S)-8-amino-7-oxononanoate + S-adenosyl-L-methionine = S-adenosyl-4-methylsulfanyl-2-oxobutanoate + (7R,8S)-7,8-diammoniononanoate [RHEA:16861]

Sub-pathway: biotin from 7,8-diaminononanoate
Step 1 of 2: dethiobiotin synthase (EC 6.3.3.3). Genes: bioD (BST13_04435, A0A1X0B8I2)
  (7R,8S)-7,8-diammoniononanoate + CO2 + ATP = (4R,5S)-dethiobiotin + ADP + phosphate + 3 H(+) [RHEA:15805]
Step 2 of 2: biotin synthase (EC 2.8.1.6). Genes: bioB (BST13_04455, A0A1X0B8G0)
  (4R,5S)-dethiobiotin + (sulfur carrier)-SH + 2 reduced [2Fe-2S]-[ferredoxin] + 2 S-adenosyl-L-methionine = (sulfur carrier)-H + biotin + 2 5'-deoxyadenosine + 2 L-methionine + 2 oxidized [2Fe-2S]-[ferredoxin] [RHEA:22060]
